1-deoxy-D-xylulose 5-phosphate biosynthesis in Patiriisocius marinus

Class: Metabolic intermediate biosynthesis. Proteins placed by automatic annotation (unreviewed entries).

Sub-pathway: 1-deoxy-D-xylulose 5-phosphate from D-glyceraldehyde 3-phosphate and pyruvate
Step 1 of 1: 1-deoxy-D-xylulose-5-phosphate synthase (EC 2.2.1.7). Genes: dxs (ULMA_05050, A0A5J4J1M3)
  D-glyceraldehyde 3-phosphate + pyruvate + H(+) = 1-deoxy-D-xylulose 5-phosphate + CO2 [RHEA:12605]
